Organism: Falco tinnunculus. Proteins placed by automatic annotation (unreviewed entries).

Sub-pathway: GMP from XMP (L-Gln route)
Step 1 of 1: GMP synthase (glutamine-hydrolyzing) (EC 6.3.5.2). Genes: ENSFTIG00000015112.1 (A0A8C4VB87)
  XMP + L-glutamine + ATP + H2O = GMP + L-glutamate + AMP + diphosphate + 2 H(+) [RHEA:11680]

Pathway: GMP biosynthesis (purine metabolism) in Falco tinnunculus.
